Organism: Agromyces atrinae. Proteins placed by automatic annotation (unreviewed entries).

Sub-pathway: D-glyceraldehyde 3-phosphate and glycerone phosphate from D-glucose
Step 3 of 4: 6-phosphofructokinase (EC 2.7.1.11). Genes: pfkA (ESP50_10250, A0A4Q2M2W7)
  beta-D-fructose 6-phosphate + ATP = beta-D-fructose 1,6-bisphosphate + ADP + H(+) [RHEA:16109]
Step 4 of 4: fructose-bisphosphate aldolase (EC 4.1.2.13). Genes: fbaA (ESP50_13375, A0A4Q2M1K6)
  beta-D-fructose 1,6-bisphosphate = D-glyceraldehyde 3-phosphate + dihydroxyacetone phosphate [RHEA:14729]

Sub-pathway: D-glyceraldehyde 3-phosphate from glycerone phosphate
Step 1 of 1: triose-phosphate isomerase (EC 5.3.1.1). Genes: ESP50_09725 (A0A4Q2M4E2), ESP50_08420 (A0A4Q2M590), tpiA (ESP50_09210, A0A4Q2M5M8)
  D-glyceraldehyde 3-phosphate = dihydroxyacetone phosphate [RHEA:18585]

Sub-pathway: pyruvate from D-glyceraldehyde 3-phosphate
Step 2 of 5: phosphoglycerate kinase (EC 2.7.2.3). Genes: pgk (ESP50_09215, A0A4Q2M434)
  (2R)-3-phosphoglycerate + ATP = (2R)-3-phospho-glyceroyl phosphate + ADP [RHEA:14801]
Step 3 of 5: phosphoglycerate mutase (2,3-diphosphoglycerate-dependent) (EC 5.4.2.11); phosphoglycerate mutase (2,3-diphosphoglycerate-independent) (EC 5.4.2.12). Genes: gpmA (ESP50_12275, A0A4Q2M2H9)
  (2R)-2-phosphoglycerate = (2R)-3-phosphoglycerate [RHEA:15901]
Step 4 of 5: phosphopyruvate hydratase (EC 4.2.1.11). Genes: eno (ESP50_13550, A0A4Q2M6D8)
  (2R)-2-phosphoglycerate = phosphoenolpyruvate + H2O [RHEA:10164]
Step 5 of 5: pyruvate kinase (EC 2.7.1.40). Genes: pyk (ESP50_09310, A0A4Q2M3L2)
  pyruvate + ATP = phosphoenolpyruvate + ADP + H(+) [RHEA:18157]

Not placed at a step:
Other members. Genes: pgi (ESP50_09180, A0A4Q2M978)

Pathway: glycolysis (carbohydrate degradation) in Agromyces atrinae.
